EMBL GEMs Actinomadura oligospora ATCC 43269: Carbohydrates and related molecules
Organism: Actinomadura oligospora ATCC 43269
10 reactions and 5 genes.
The model file names no subsystems; reactions are grouped by the subsystem or pathway that their identifiers have in BiGG, VMH, KEGG or MetaCyc, so a group may be only a fragment of its pathway.

1. Aldehyde dehydrogenase  propanal  NAD
   H2O + NAD+ + Propanal → 2 H+ + NADH + Propionate (n-C3:0)  (cytosol)
   Genes: WP_026415126.1

2. Aldehyde dehydrogenase  aminoacetaldehyde  NAD
   H2O + NAD+ + Aminoacetaldehyde → Glycine + H+ + NADH  (cytosol)
   Genes: WP_026415126.1

3. Aldehyde dehydrogenase  hexanal  NAD, EC 1.2.1.3, 1.2.1.36, 1.2.1.48
   H2O + NAD+ + Hexanal → 2 H+ + Hexanoate (n-C6:0) + NADH  (cytosol)
   Genes: WP_026415126.1

4. Arabinose reductase, EC 1.1.1.2, 1.1.1.21
   L-Arabinose + H+ + NADPH ⇌ NADP+ + L Arabinitol  (cytosol)
   Genes: WP_026411105.1 or WP_051468191.1

5. Beta glucosidase  cellobiose, EC 3.2.1.21, 3.2.1.74
   H2O + Cellobiose → 2 D-Glucose  (extracellular space)
   Genes: WP_026417024.1

6. Beta glucosidase  methyl alpha D glucoside, EC 3.2.1.21
   H2O + Alpha Methyl D glucoside → D-Glucose + Methanol  (extracellular space)
   Genes: WP_026417024.1

7. Beta glucosidase, EC 3.2.1.21
   H2O + Beta Methylglucoside → D-Glucose + Methanol  (extracellular space)
   Genes: WP_026417024.1

8. Gluconokinase, EC 2.7.1.12
   ATP + D Gluconate → 6-Phospho-D-gluconate + ADP + H+  (cytosol)

9. B phosphoglucomutase, EC 5.4.2.6
   Beta D glucose 6 phosphate ⇌ Beta D Glucose 1 phosphate  (cytosol)

10. Salicin 6 phosphate glucohydrolase, EC 3.2.1.86
   H2O + Salicin 6-phosphate → D-Glucose 6-phosphate + 2 Hydroxymethyl phenol  (cytosol)
   Genes: WP_026411138.1